Pathway: Phenylalanine, tyrosine and tryptophan biosynthesis - Spirosoma radiotolerans
KEGG pathway srd00400
Organism: Spirosoma radiotolerans (Prokaryotes > Bacteria > Bacteroidota > Spirosoma)
The steps and any description are KEGG's general ones. This genome's genes are matched to them by orthology.
Only part of this genome's gene assignments is listed here.
Class: Metabolism > Amino acid metabolism

## Tryptophan biosynthesis, chorismate => tryptophan (module M00023, complete in this genome)
Step 1: Chorismate => Anthranilate. Chorismate + Ammonia <=> Anthranilate + Pyruvate + H2O (R00985, EC 4.1.3.27). Catalysed by anthranilate synthase component I: SD10_27285; anthranilate synthase component II: SD10_27280. Alternatively: Chorismate + L-Glutamine <=> Anthranilate + Pyruvate + L-Glutamate (R00986, EC 4.1.3.27). Catalysed by anthranilate synthase component I: SD10_27285; anthranilate synthase component II: SD10_27280.
Step 2: Anthranilate <=> N-(5-Phospho-D-ribosyl)anthranilate. N-(5-Phospho-D-ribosyl)anthranilate + Diphosphate <=> Anthranilate + 5-Phospho-alpha-D-ribose 1-diphosphate (R01073, EC 2.4.2.18). Catalysed by anthranilate phosphoribosyltransferase: SD10_27275.
Step 3: N-(5-Phospho-D-ribosyl)anthranilate <=> 1-(2-Carboxyphenylamino)-1-deoxy-D-ribulose 5-phosphate (R03509, EC 5.3.1.24). Catalysed by phosphoribosylanthranilate isomerase: SD10_05355, SD10_18480, SD10_27265.
Step 4: 1-(2-Carboxyphenylamino)-1-deoxy-D-ribulose 5-phosphate <=> Indoleglycerol phosphate. 1-(2-Carboxyphenylamino)-1-deoxy-D-ribulose 5-phosphate <=> Indoleglycerol phosphate + CO2 + H2O (R03508, EC 4.1.1.48). Catalysed by indole-3-glycerol phosphate synthase: SD10_27270.
Step 5: Indoleglycerol phosphate <=> L-Tryptophan. L-Serine + Indoleglycerol phosphate <=> L-Tryptophan + D-Glyceraldehyde 3-phosphate + H2O (R02722, EC 4.2.1.20). Catalysed by tryptophan synthase alpha chain: SD10_27245; tryptophan synthase beta chain: SD10_27250.

## Shikimate pathway, phosphoenolpyruvate + erythrose-4P => chorismate (module M00022, partly present)
Step 1: Phosphoenolpyruvate + D-Erythrose 4-phosphate => 2-Dehydro-3-deoxy-D-arabino-heptonate 7-phosphate. Reaction R01826.
Step 2: 2-Dehydro-3-deoxy-D-arabino-heptonate 7-phosphate => 3-Dehydroquinate. 2-Dehydro-3-deoxy-D-arabino-heptonate 7-phosphate <=> 3-Dehydroquinate + Orthophosphate (R03083, EC 4.2.3.4). Catalysed by 3-dehydroquinate synthase: SD10_19425, aroB (SD10_20360).
Step 3: 3-Dehydroquinate <=> 3-Dehydroshikimate. 3-Dehydroquinate <=> 3-Dehydroshikimate + H2O (R03084, EC 4.2.1.10). Catalysed by 3-dehydroquinate dehydratase II: SD10_09690.
Step 4: 3-Dehydroshikimate <=> Shikimate. Reaction R02413.
Step 5: Shikimate => Shikimate 3-phosphate. ATP + Shikimate <=> ADP + Shikimate 3-phosphate (R02412, EC 2.7.1.71). Catalysed by shikimate kinase: SD10_13130.
Step 6: Shikimate 3-phosphate <=> 5-O-(1-Carboxyvinyl)-3-phosphoshikimate. Phosphoenolpyruvate + Shikimate 3-phosphate <=> Orthophosphate + 5-O-(1-Carboxyvinyl)-3-phosphoshikimate (R03460, EC 2.5.1.19). Catalysed by 3-phosphoshikimate 1-carboxyvinyltransferase: SD10_15685.
Step 7: 5-O-(1-Carboxyvinyl)-3-phosphoshikimate => Chorismate. 5-O-(1-Carboxyvinyl)-3-phosphoshikimate <=> Chorismate + Orthophosphate (R01714, EC 4.2.3.5). Catalysed by chorismate synthase: SD10_28420.

## Phenylalanine biosynthesis, chorismate => phenylpyruvate => phenylalanine (module M00024, partly present)
Step 1: Chorismate <=> Prephenate (R01715, EC 5.4.99.5). Catalysed by chorismate mutase: SD10_25520; chorismate mutase / prephenate dehydratase: SD10_08795.
Step 2: Prephenate => Phenylpyruvate. Prephenate <=> Phenylpyruvate + H2O + CO2 (R01373, EC 4.2.1.51). Catalysed by chorismate mutase / prephenate dehydratase: SD10_08795.
Step 3: Phenylpyruvate <=> L-Phenylalanine. L-Phenylalanine + 2-Oxoglutarate <=> Phenylpyruvate + L-Glutamate (R00694, EC 2.6.1.1, 2.6.1.9). Catalysed by aspartate aminotransferase: SD10_23855; histidinol-phosphate aminotransferase: SD10_01250, SD10_13430, SD10_19445.

## Tyrosine biosynthesis, chorismate => HPP => tyrosine (module M00025, partly present)
Step 1: Chorismate <=> Prephenate. Reaction R01715 (SD10_25520, SD10_08795), as in step 1 of module M00024.
Step 2: Prephenate <=> 3-(4-Hydroxyphenyl)pyruvate. Prephenate + NAD+ <=> 3-(4-Hydroxyphenyl)pyruvate + CO2 + NADH + H+ (R01728, EC 1.3.1.12). Catalysed by prephenate dehydrogenase: SD10_03455.
Step 3: 3-(4-Hydroxyphenyl)pyruvate <=> L-Tyrosine. L-Tyrosine + 2-Oxoglutarate <=> 3-(4-Hydroxyphenyl)pyruvate + L-Glutamate (R00734, EC 2.6.1.1, 2.6.1.9). Catalysed by aspartate aminotransferase: SD10_23855; histidinol-phosphate aminotransferase: SD10_01250, SD10_13430, SD10_19445.

## Further reactions
- L-Arogenate => L-Phenylalanine. L-Arogenate <=> L-Phenylalanine + H2O + CO2 (R00691, EC 4.2.1.51). Catalysed by chorismate mutase / prephenate dehydratase: SD10_08795.
- Indoleglycerol phosphate <=> Indole. Indoleglycerol phosphate <=> Indole + D-Glyceraldehyde 3-phosphate (R02340, EC 4.2.1.20). Catalysed by tryptophan synthase alpha chain: SD10_27245; tryptophan synthase beta chain: SD10_27250.
- Indole => L-Tryptophan. L-Serine + Indole <=> L-Tryptophan + H2O (R00674, EC 4.2.1.20). Catalysed by tryptophan synthase alpha chain: SD10_27245; tryptophan synthase beta chain: SD10_27250.
- L-Phenylalanine => L-Tyrosine. Tetrahydrobiopterin + L-Phenylalanine + Oxygen <=> Dihydrobiopterin + L-Tyrosine + H2O (R01795, EC 1.14.16.1). Catalysed by phenylalanine-4-hydroxylase: SD10_21710.

## Modules complete in this genome
- Tryptophan biosynthesis, chorismate => tryptophan (M00023)
